EMBL GEMs Thioalkalivibrio sulfidiphilus HL EbGr7 HL EbGR7: Cysteine Metabolism
Organism: Thioalkalivibrio sulfidiphilus HL EbGr7 HL EbGR7
12 reactions and 17 genes.
The model file names no subsystems; reactions are grouped by the subsystem or pathway that their identifiers have in BiGG, VMH, KEGG or MetaCyc, so a group may be only a fragment of its pathway.

- Cys-Gly + H2O => L-Cysteine + Glycine in the cytosol. Alanyl aminopeptidase (cys-gly) (EC 3.4.13.18), encoded by WP_012637294.1 or WP_012638054.1 or WP_012638421.1 or WP_012638698.1.
- O-Acetyl-L-serine + Reduced thioredoxin + Thiosulfate <=> Acetate + L-Cysteine + H+ + Sulfite + Oxidized thioredoxin in the cytosol. Cysteine synthase  Thiosulfate (EC 2.5.1.47, 2.5.1.49, 4.2.99.8), no gene assigned.
- L-Cysteine + H2O => Hydrogen sulfide + Ammonium + Pyruvate in the cytosol. Cysteine Desulfhydrase (EC 4.4.1.8), encoded by WP_095206569.1.
- O-Acetyl-L-serine + Hydrogen sulfide => Acetate + L-Cysteine + H+ in the cytosol. Cysteine synthase (EC 2.5.1.65), encoded by WP_012637670.1.
- L-Cysteine => L-Alanine + Sulfur in the cytosol. Cysteine desulfurase, encoded by WP_012638618.1.
- ATP + GTP + H2O + Sulfate => Adenosine 5'-phosphosulfate + GDP + Phosphate + Diphosphate in the cytosol. Sulfate adenyltransferase (EC 2.7.7.4), encoded by WP_012638882.1.
- Adenosine 5'-phosphosulfate + ATP => ADP + H+ + 3'-Phosphoadenylyl sulfate in the cytosol. Adenylyl-sulfate kinase (EC 2.7.1.25), encoded by WP_012638943.1.
- 3'-Phosphoadenylyl sulfate + Reduced thioredoxin => 2 H+ + Adenosine 3',5'-bisphosphate + Sulfite + Oxidized thioredoxin in the cytosol. Phosphoadenylyl-sulfate reductase (thioredoxin) (EC 1.8.4.8), encoded by WP_012636944.1 or WP_012638979.1.
- H2O + Adenosine 3',5'-bisphosphate => AMP + Phosphate in the cytosol. 3',5'-bisphosphate nucleotidase (EC 3.1.3.7), encoded by WP_049764740.1.
- Glutaredoxin (reduced) + 3'-Phosphoadenylyl sulfate => Glutaredoxin (oxidized) + 2 H+ + Adenosine 3',5'-bisphosphate + Sulfite in the cytosol. Phosphoadenylyl-sulfate reductase (glutaredoxin) (EC 1.8.4.8), encoded by WP_012639013.1 or WP_012639813.1.
- Acetyl-CoA + L-Serine <=> O-Acetyl-L-serine + CoA in the cytosol. Serine O-acetyltransferase (EC 2.3.1.30), encoded by WP_012638620.1 or WP_012638930.1.
- O-Acetyl-L-serine + Thiosulfate => Acetate + S-Sulfo-L-cysteine in the cytosol. O-acetyl-L-serine sulfhydrylase (EC 2.5.1.47), encoded by WP_041442922.1.